Organism: Mycetocola miduiensis. Proteins placed by automatic annotation (unreviewed entries).

Member: glucose-1-phosphate adenylyltransferase (EC 2.7.7.27). Genes: glgC (SAMN05216219_3047, A0A1I5DQG3)
  alpha-D-glucose 1-phosphate + ATP + H(+) = ADP-alpha-D-glucose + diphosphate [RHEA:12120]
Member: maltokinase (EC 2.7.1.175). Genes: SAMN05216219_1310 (A0A1I5AAX1)
  D-maltose + ATP = alpha-maltose 1-phosphate + ADP + H(+) [RHEA:31915]
Other members. Genes: glgB (SAMN05216219_1020, A0A1I4ZSH4)

Pathway: glycogen biosynthesis (glycan biosynthesis) in Mycetocola miduiensis.
